Organism: Massilia violaceinigra. Proteins placed by automatic annotation (unreviewed entries).

Sub-pathway: alpha-ribazole from 5,6-dimethylbenzimidazole
Step 1 of 2: nicotinate-nucleotide--dimethylbenzimidazole phosphoribosyltransferase (EC 2.4.2.21). Genes: cobT (CR152_06325, A0A2D2DGT3)
  5,6-dimethylbenzimidazole + nicotinate beta-D-ribonucleotide = alpha-ribazole 5'-phosphate + nicotinate + H(+) [RHEA:11196]

Pathway: alpha-ribazole biosynthesis (nucleoside biosynthesis) in Massilia violaceinigra.
